Pathway: beta-Lactam resistance - Neisseria chenwenguii
KEGG pathway nei01501
Organism: Neisseria chenwenguii (Prokaryotes > Bacteria > Betaproteobacteria > Neisseria)
The steps and any description are KEGG's general ones. This genome's genes are matched to them by orthology.
Class: Human Diseases > Drug resistance: antimicrobial

## Interactions and regulation (reference wiring, genes placed by orthology)
* beta-Lactam antibiotics inhibits BG910_02935 [mrcA], mrdA, BG910_07345 [ftsI] and the complex of BG910_10890 [acrB] + BG910_10885 [acrA] + BG910_05510 [tolC]/BG910_10895 [oprM].
* beta-Lactam antibiotics indirectly activates BG910_06735 [ampG].
* BG910_06735 [ampG] indirectly activates BG910_08525 [nagZ].

## Genes
* BG910_06735: AmpG family muropeptide MFS transporter [K08218]
* BG910_08525: beta-N-acetylhexosaminidase [K01207; EC 3.2.1.52]
* BG910_10885: efflux transporter periplasmic adaptor subunit [K03585]
* BG910_10890: multidrug efflux RND transporter permease subunit [K18138]
* BG910_10895: multidrug transporter [K18139]
* BG910_05510: type I secretion protein TolC [K12340]
* BG910_02935: peptidase [K05366; EC 2.4.99.28, 3.4.16.4]
* mrdA (BG910_11365): penicillin-binding protein 2 [K05515; EC 3.4.16.4]
* BG910_07345: penicillin-binding protein [K03587; EC 3.4.16.4]
